Organism: Solanum tuberosum
Source: MapMan bin assignment (Mercator4 v7, UniTato)

Genes assigned to this bin (2):
- Soltu.DM.10G026290
- Soltu.DM.10G030210

MapMan bin: Protein biosynthesis > organellar translation machinery > plastidial ribosome biogenesis > large ribosomal subunit proteome > component *(cL37)
Identifier: 17.6.2.2.32
Parent bin: Protein biosynthesis > organellar translation machinery > plastidial ribosome biogenesis > large ribosomal subunit proteome
